Organism: Caenorhabditis elegans

## Reactions catalysed
Adenosine triphosphate + L-Aspartic acid + L-Glutamine + Water <=> Adenosine monophosphate + Pyrophosphate + L-Asparagine + L-Glutamic acid

Enzyme or complex: Asparagine synthetase [glutamine-hydrolyzing] (Asparagine synthetase, asns-1, UniProt O16924)